# RNA biosynthesis > transcriptional regulation > Homeobox  transcription factor superfamily > transcription factor (zf-HD)

Organism: Brassica rapa
Source: MapMan bin assignment (PLAZA 5.0)

Genes assigned to this bin (32):
BraA06t24618Z, BraA02t09316Z, BraA03t10426Z, BraA09t36023Z, BraA09t37605Z, BraA09t41344Z, BraA08t34090Z, BraA09t41578Z, BraA07t31624Z, BraA02t07014Z, BraA07t30568Z, BraA09t39858Z, BraA09t36830Z, BraA07t31181Z, BraA09t36024Z, BraA09t41556Z, BraA09t36554Z, BraA08t34950Z, BraA07t28032Z, BraA07t31580Z, BraA02t06660Z, BraA01t01534Z, BraA06t26940Z, BraA10t44429Z, BraA07t30535Z,
BraA03t13908Z, BraA04t16909Z, BraA05t20770Z, BraA06t26150Z, BraA06t26943Z, BraA02t08320Z, BraA06t24226Z

Identifier: 15.5.3.12
Parent bin: RNA biosynthesis > transcriptional regulation > Homeobox  transcription factor superfamily
